Organism: Oxalobacter formigenes HC-1, genome GCF_002127965.1 (Betaproteobacteria); 33 of 33 orthologous groups of one pathway present.

- RplA, Ribosomal protein L1 (COG0081): BRW83_RS00425 (WP_005882569.1, 231 aa)
- RplB, Ribosomal protein L2 (COG0090): BRW83_RS00360 (WP_005882590.1, 275 aa)
- RplC, Ribosomal protein L3 (COG0087): BRW83_RS00375 (WP_005882584.1, 222 aa)
- RplD, Ribosomal protein L4 (COG0088): BRW83_RS00370 (WP_005882586.1, 206 aa)
- RplE, Ribosomal protein L5 (COG0094): BRW83_RS00315 (WP_005882609.1, 179 aa)
- RplF, Ribosomal protein L6P/L9E (COG0097): BRW83_RS00300 (WP_005882615.1, 177 aa)
- RplI, Ribosomal protein L9 (COG0359): BRW83_RS05235 (WP_005880938.1, 150 aa)
- RplJ, Ribosomal protein L10 (COG0244): BRW83_RS00420 (WP_036603348.1, 165 aa)
- RplK, Ribosomal protein L11 (COG0080): BRW83_RS00430 (WP_005882567.1, 143 aa)
- RplL, Ribosomal protein L7/L12 (COG0222): BRW83_RS00415 (WP_005882573.1, 126 aa)
- RplM, Ribosomal protein L13 (COG0102): BRW83_RS11390 (WP_005879225.1, 142 aa)
- RplN, Ribosomal protein L14 (COG0093): BRW83_RS00325 (WP_005882604.1, 122 aa)
- RplO, Ribosomal protein L15 (COG0200): BRW83_RS00280 (WP_005882623.1, 143 aa)
- RplP, Ribosomal protein L16/L10AE (COG0197): BRW83_RS00340 (WP_005882598.1, 139 aa)
- RplQ, Ribosomal protein L17 (COG0203): BRW83_RS00240 (WP_005882637.1, 130 aa)
- RplR, Ribosomal protein L18 (COG0256): BRW83_RS00295 (WP_005882617.1, 118 aa)
- RplS, Ribosomal protein L19 (COG0335): BRW83_RS03200 (WP_036603162.1, 125 aa)
- RplT, Ribosomal protein L20 (COG0292): BRW83_RS10795 (WP_005879428.1, 119 aa)
- RplU, Ribosomal protein L21 (COG0261): BRW83_RS02890 (WP_005881713.1, 103 aa)
- RplV, Ribosomal protein L22 (COG0091): BRW83_RS00350 (WP_005882594.1, 110 aa)
- RplW, Ribosomal protein L23 (COG0089): BRW83_RS00365 (WP_005882588.1, 105 aa)
- RplX, Ribosomal protein L24 (COG0198): BRW83_RS00320 (WP_005882607.1, 104 aa)
- RplY, Ribosomal protein L25 (general stress protein Ctc) (COG1825): BRW83_RS00720 (WP_005882477.1, 209 aa)
- RpmA, Ribosomal protein L27 (COG0211): BRW83_RS02885 (WP_005881714.1, 88 aa)
- RpmB, Ribosomal protein L28 (COG0227): BRW83_RS05105 (WP_005882820.1, 78 aa)
- RpmC, Ribosomal protein L29 (COG0255): BRW83_RS00335 (WP_005882600.1, 63 aa)
- RpmD, Ribosomal protein L30/L7E (COG1841): BRW83_RS00285 (WP_005882621.1, 59 aa)
- RpmE, Ribosomal protein L31 (COG0254): BRW83_RS04745 (WP_005881121.1, 86 aa)
- RpmF, Ribosomal protein L32 (COG0333): BRW83_RS10670 (WP_005879462.1, 60 aa)
- RpmG, Ribosomal protein L33 (COG0267): BRW83_RS05100 (WP_005882818.1, 55 aa)
- RpmH, Ribosomal protein L34 (COG0230): BRW83_RS01470 (WP_036603280.1, 44 aa)
- RpmI, Ribosomal protein L35 (COG0291): BRW83_RS10800 (WP_036602470.1, 65 aa)
- RpmJ, Ribosomal protein L36 (COG0257): BRW83_RS00265 (WP_081442209.1, 37 aa)

Pathway or system: Ribosome 50S subunit.
